L-alanine degradation via dehydrogenase pathway in Blastococcus aggregatus

Class: Amino-acid degradation. Proteins placed by automatic annotation (unreviewed entries).

Sub-pathway: NH(3) and pyruvate from L-alanine
Step 1 of 1: alanine dehydrogenase (EC 1.4.1.1). Genes: SAMN05660748_2056 (A0A285V5E6)
  L-alanine + NAD(+) + H2O = pyruvate + NH4(+) + NADH + H(+) [RHEA:18405]
